# Photosynthesis > photophosphorylation > chlororespiration > NADH dehydrogenase-like (NDH) complex > subcomplex B > component PnsB4/NDF6

Organism: Capsicum annuum
Source: MapMan bin assignment (PLAZA 5.0)

Genes assigned to this bin (1):
- CAN.G846.12

Identifier: 1.1.8.1.3.4
Parent bin: Photosynthesis > photophosphorylation > chlororespiration > NADH dehydrogenase-like (NDH) complex > subcomplex B
